Photosynthesis > calvin cycle > ribulose-1,5-bisphosphat carboxylase/oxygenase (RuBisCo) activity > RuBisCo assembly
Lupinus albus, MapMan bin assignment (PLAZA 5.0)

Identifier: 1.2.1.2
Parent bin: Photosynthesis > calvin cycle > ribulose-1,5-bisphosphat carboxylase/oxygenase (RuBisCo) activity
Child terms with annotated genes: Photosynthesis > calvin cycle > ribulose-1,5-bisphosphat carboxylase/oxygenase (RuBisCo) activity > RuBisCo assembly > CPN60 chaperonin heterodimer (6); Photosynthesis > calvin cycle > ribulose-1,5-bisphosphat carboxylase/oxygenase (RuBisCo) activity > RuBisCo assembly > auxiliary co-chaperone (CPN20) (5); Photosynthesis > calvin cycle > ribulose-1,5-bisphosphat carboxylase/oxygenase (RuBisCo) activity > RuBisCo assembly > auxiliary co-chaperone (CPN10) (2); Photosynthesis > calvin cycle > ribulose-1,5-bisphosphat carboxylase/oxygenase (RuBisCo) activity > RuBisCo assembly > assembly factor (RbcX) (4); Photosynthesis > calvin cycle > ribulose-1,5-bisphosphat carboxylase/oxygenase (RuBisCo) activity > RuBisCo assembly > assembly factor (RAF1) (2); Photosynthesis > calvin cycle > ribulose-1,5-bisphosphat carboxylase/oxygenase (RuBisCo) activity > RuBisCo assembly > assembly factor (RAF2) (1); Photosynthesis > calvin cycle > ribulose-1,5-bisphosphat carboxylase/oxygenase (RuBisCo) activity > RuBisCo assembly > assembly factor (BSD2) (3)

Photosynthesis > calvin cycle > ribulose-1,5-bisphosphat carboxylase/oxygenase (RuBisCo) activity > RuBisCo assembly > CPN60 chaperonin heterodimer (6):
Lalb_Chr25g0285341, Lalb_Chr16g0385191, Lalb_Chr20g0108871, Lalb_Chr19g0137081, Lalb_Chr17g0341631, Lalb_Chr01g0004471

Photosynthesis > calvin cycle > ribulose-1,5-bisphosphat carboxylase/oxygenase (RuBisCo) activity > RuBisCo assembly > auxiliary co-chaperone (CPN20) (5):
- Lalb_Chr08g0232741
- Lalb_Chr11g0074101
- Lalb_Chr12g0200301
- Lalb_Chr13g0299321
- Lalb_Chr23g0276281

Photosynthesis > calvin cycle > ribulose-1,5-bisphosphat carboxylase/oxygenase (RuBisCo) activity > RuBisCo assembly > auxiliary co-chaperone (CPN10) (2):
Lalb_Chr03g0040501 Lalb_Chr19g0126481

Photosynthesis > calvin cycle > ribulose-1,5-bisphosphat carboxylase/oxygenase (RuBisCo) activity > RuBisCo assembly > assembly factor (RbcX) (4):
Lalb_Chr18g0056571, Lalb_Chr04g0247641, Lalb_Chr18g0050551, Lalb_Chr04g0247401

Photosynthesis > calvin cycle > ribulose-1,5-bisphosphat carboxylase/oxygenase (RuBisCo) activity > RuBisCo assembly > assembly factor (RAF1) (2):
Lalb_Chr06g0168341, Lalb_Chr18g0044051

Photosynthesis > calvin cycle > ribulose-1,5-bisphosphat carboxylase/oxygenase (RuBisCo) activity > RuBisCo assembly > assembly factor (RAF2) (1):
- Lalb_Chr01g0010491

Photosynthesis > calvin cycle > ribulose-1,5-bisphosphat carboxylase/oxygenase (RuBisCo) activity > RuBisCo assembly > assembly factor (BSD2) (3):
Lalb_Chr07g0178961 Lalb_Chr08g0244061 Lalb_Chr13g0301861
